Calvin cycle in Bradyrhizobium amphicarpaeae

Class: Carbohydrate biosynthesis. Proteins placed by automatic annotation (unreviewed entries).

Member: fructose-bisphosphate aldolase (EC 4.1.2.13). Genes: CIT40_07445 (A0A2U8PQW1), CIT40_27465 (A0A2U8Q0J7)
  beta-D-fructose 1,6-bisphosphate = D-glyceraldehyde 3-phosphate + dihydroxyacetone phosphate [RHEA:14729]
